Coenzyme F420 biosynthesis in Methanosarcina mazei Go1

Class: Cofactor biosynthesis. Proteins placed by automatic annotation (unreviewed entries).

Other members. Genes: MM_1535 (Q8PWP1)
